Organism: Prauserella shujinwangii. Proteins placed by automatic annotation (unreviewed entries).

Member: glutamate--cysteine ligase (EC 6.3.2.2). Genes: egtA (B0I33_110225, A0A2T0LPN6)
  L-cysteine + L-glutamate + ATP = gamma-L-glutamyl-L-cysteine + ADP + phosphate + H(+) [RHEA:13285]
Member: L-histidine N(alpha)-methyltransferase (EC 2.1.1.44). Genes: egtD (B0I33_110222, A0A2T0LPG1)
  L-histidine + 3 S-adenosyl-L-methionine = hercynine + 3 S-adenosyl-L-homocysteine + 3 H(+) [RHEA:38471]
Member: gamma-glutamyl hercynylcysteine S-oxide synthase (EC 1.14.99.50). Genes: egtB (B0I33_110224, A0A2T0LPG4)
  gamma-L-glutamyl-L-cysteine + hercynine + O2 = gamma-L-glutamyl-hercynylcysteine S-oxide + H2O [RHEA:42672]

Pathway: ergothioneine biosynthesis (amino-acid biosynthesis) in Prauserella shujinwangii.
